Proteasomal Pup-dependent pathway in Streptomyces mangrovisoli

Class: Protein degradation. Proteins placed by automatic annotation (unreviewed entries).

Other members. Genes: prcB (WN71_028405, A0A1J4NPX8), prcA (WN71_028410, A0A1J4NQR6), pup (WN71_028400, A0A1J4NQZ1), pafA (WN71_028425, A0A1J4NSG0), prcB (WN71_005005, A0A1J4P3P2)
